EMBL GEMs Nocardiopsis potens DSM 45234: Citric Acid Cycle
Organism: Nocardiopsis potens DSM 45234
9 reactions and 15 genes.
The model file names no subsystems; reactions are grouped by the subsystem or pathway that their identifiers have in BiGG, VMH, KEGG or MetaCyc, so a group may be only a fragment of its pathway.

1. Oxoglutarate dehydrogenase (dihydrolipoamide S-succinyltransferase) (AKGDb), EC 2.3.1.61
   Coenzyme A + S Succinyldihydrolipoamide → Succinyl-CoA + Dihydrolipoamide  (cytosol)
   Genes: WP_026119933.1

2. Succinyl-CoA synthetase (ADP-forming) (SUCOAS), EC 6.2.1.5
   ATP + Coenzyme A + Succinate ⇌ ADP + Phosphate + Succinyl-CoA  (cytosol)
   Genes: WP_017596384.1 and WP_017596716.1

3. Fumarase (FUM), EC 4.2.1.2
   Fumarate + H2O ⇌ L-Malate  (cytosol)
   Genes: WP_017592326.1 or WP_081620446.1

4. Malate dehydrogenase (MDH), EC 1.1.1.37
   L-Malate + Nicotinamide adenine dinucleotide ⇌ H+ + Nicotinamide adenine dinucleotide - reduced + Oxaloacetate  (cytosol)
   Genes: WP_017595975.1 or WP_040711121.1

5. Citrate synthase (CS), EC 2.3.3.3
   Acetyl-CoA + H2O + Oxaloacetate → Citrate + Coenzyme A + H+  (cytosol)
   Genes: WP_017592040.1 or WP_017594402.1 or WP_017596580.1

6. Aconitase (ACONT), EC 4.2.1.3
   Citrate ⇌ Isocitrate  (cytosol)
   Genes: WP_026120407.1

7. Isocitrate dehydrogenase (NADP) (ICDHyr), EC 1.1.1.42
   Isocitrate + Nicotinamide adenine dinucleotide phosphate ⇌ 2-Oxoglutarate + CO2 + Nicotinamide adenine dinucleotide phosphate - reduced  (cytosol)
   Genes: WP_017595017.1

8. 2 oxoglutarate decarboxylase (OXGDC), EC 4.1.1.71
   2-Oxoglutarate + H+ → CO2 + Succinic semialdehyde  (cytosol)
   Genes: WP_026120213.1 or WP_026120584.1

9. Citrate lyase (CITL), EC 4.1.3.6
   Citrate → Acetate + Oxaloacetate  (cytosol)
   Genes: WP_017591807.1

Genes: WP_026120407.1, WP_026119933.1, WP_017591807.1, WP_017592040.1, WP_017594402.1, WP_017596580.1, WP_017592326.1, WP_081620446.1, WP_017595017.1, WP_017595975.1, WP_040711121.1, WP_026120213.1, WP_026120584.1, WP_017596384.1, WP_017596716.1